DNA replication - Exiguobacterium sp. U13-1
KEGG pathway exu03030
Organism: Exiguobacterium sp. U13-1 (Prokaryotes > Bacteria > Bacilli > Exiguobacterium)
Derived from the reference map by orthology, which does not show that the pathway is active here.
Class: Genetic Information Processing > Replication and repair

[Genes]
  ESP131_01195: DNA polymerase III [K02342; EC 2.7.7.7]
  ESP131_14385: DNA polymerase III subunit alpha [K02337; EC 2.7.7.7]
  polC (ESP131_12540): PolC-type DNA polymerase III [K03763; EC 2.7.7.7]
  ESP131_02315: DNA polymerase III subunit gamma/tau [K02343; EC 2.7.7.7]
  ESP131_02440: DNA polymerase III subunit delta' [K02341; EC 2.7.7.7]
  ESP131_06495: DNA polymerase III subunit delta [K02340; EC 2.7.7.7]
  ESP131_02200: DNA polymerase III subunit beta [K02338; EC 2.7.7.7]
  ESP131_02105: replicative DNA helicase [K02314; EC 5.6.2.3]
  ESP131_06770: DNA primase [K02316; EC 2.7.7.101]
  ESP131_02125: single-stranded DNA-binding protein [K03111]
  ESP131_12045: ribonuclease H [K03469; EC 3.1.26.4]
  ESP131_12800: ribonuclease HII [K03470; EC 3.1.26.4]
  ESP131_14200: ribonuclease HIII [K03471; EC 3.1.26.4]
  ESP131_14315: DNA polymerase I [K02335; EC 2.7.7.7]
  ligA (ESP131_04890): DNA ligase (NAD(+)) LigA [K01972; EC 6.5.1.2]
